Lipoprotein biosynthesis (diacylglyceryl transfer) in Indibacter alkaliphilus LW1

Class: Protein modification. Proteins placed by automatic annotation (unreviewed entries).

Member: phosphatidylglycerol--prolipoprotein diacylglyceryl transferase (EC 2.5.1.145). Genes: lgt (A33Q_1859, S2DXS7)
  L-cysteinyl-[prolipoprotein] + a 1,2-diacyl-sn-glycero-3-phospho-(1'-sn-glycerol) = an S-1,2-diacyl-sn-glyceryl-L-cysteinyl-[prolipoprotein] + sn-glycerol 1-phosphate + H(+) [RHEA:56712]
